Organism: Chenopodium quinoa
Source: MapMan bin assignment (PLAZA 5.0)

Biosynthesis (4):
- AUR62005115
- LOC110681808 (glutamate--cysteine ligase, chloroplastic-like)
- LOC110702432 (glutamate--cysteine ligase, chloroplastic-like)
- LOC110736947 (glutathione synthetase, chloroplastic)

Degradation (9):
AUR62025545, LOC110696276, AUR62002737, AUR62030182, AUR62001097, LOC110710198, LOC110732890, LOC110724912, LOC110728133

S-transferase activities (97):
- AUR62008398
- AUR62008403
- AUR62008404
- AUR62008602
- AUR62008765
- AUR62010589
- AUR62010590
- AUR62010591
- AUR62012694
- AUR62013433
- AUR62021690
- AUR62021692
- AUR62021697
- AUR62025088
- AUR62025397
- AUR62025547
- AUR62026287
- AUR62026291
- AUR62033161
- AUR62033175
- AUR62033177
- AUR62037930
- AUR62037937
- AUR62037938
- AUR62037941
- AUR62037944
- AUR62040536
- AUR62041623
- AUR62041792
- AUR62042373
- AUR62042822
- AUR62042823
- AUR62042824
- LOC110683402 (probable glutathione S-transferase)
- LOC110683403 (probable glutathione S-transferase)
- LOC110684197 (protein IN2-1 homolog B-like)
- LOC110684616 (protein IN2-1 homolog B-like)
- LOC110685932 (glutathione S-transferase TCHQD-like)
- LOC110686451 (probable glutathione S-transferase)
- LOC110687603 (glutathione S-transferase U8-like)
- LOC110688324 (probable glutathione S-transferase)
- LOC110688543 (glutathione S-transferase 2-like)
- LOC110689743 (glutathione S-transferase U8-like)
- LOC110692588 (glutathione transferase GST 23-like)
- LOC110696390 (probable glutathione S-transferase parC)
- LOC110696393 (probable glutathione S-transferase parC)
- LOC110696395 (probable glutathione S-transferase)
- LOC110698052 (glutathione S-transferase U16-like)
- LOC110700581 (glutathione S-transferase U9-like)
- LOC110700582 (glutathione S-transferase U9-like)
- LOC110700588 (glutathione S-transferase U9-like)
- LOC110700589 (glutathione S-transferase U9-like)
- LOC110700590 (glutathione S-transferase U9-like)
- LOC110700799 (glutathione S-transferase U9-like)
- LOC110702279 (glutathione S-transferase T1-like)
- LOC110702396 (probable glutathione S-transferase parA)
- LOC110702452 (glutathione S-transferase T1-like)
- LOC110702644 (probable glutathione S-transferase parA)
- LOC110704700 (probable glutathione S-transferase parA)
- LOC110707119 (glutathione S-transferase-like)
- LOC110707140 (glutathione S-transferase 2-like)
- LOC110709637 (glutathione S-transferase U7-like)
- LOC110709638 (probable glutathione S-transferase)
- LOC110711898 (probable glutathione S-transferase)
- LOC110712436 (glutathione S-transferase 2-like)
- LOC110713611 (glutathione S-transferase U17-like)
- LOC110713646 (glutathione S-transferase U18-like)
- LOC110713696 (glutathione S-transferase U17-like)
- LOC110714350 (glutathione S-transferase 2-like)
- LOC110720037 (protein IN2-1 homolog B-like)
- LOC110721427 (glutathione S-transferase 2-like)
- LOC110721648 (glutathione S-transferase-like)
- LOC110726238 (glutathione S-transferase U10-like)
- LOC110726239 (glutathione S-transferase U9-like)
- LOC110726459 (glutathione S-transferase U9-like)
- LOC110726460 (glutathione S-transferase U10-like)
- LOC110726461 (glutathione S-transferase U9-like)
- LOC110726465 (glutathione S-transferase U9-like)
- LOC110726772 (glutathione S-transferase U8-like)
- LOC110727188 (probable glutathione S-transferase parA)
- LOC110727190 (probable glutathione S-transferase parA)
- LOC110727191 (probable glutathione S-transferase parA)
- LOC110727296 (glutathione transferase GST 23-like)
- LOC110727751 (glutathione S-transferase F13-like)
- LOC110727753 (glutathione S-transferase-like)
- LOC110727843 (glutathione S-transferase-like)
- LOC110727847 (glutathione S-transferase-like)
- LOC110727848 (glutathione S-transferase-like)
- LOC110727850 (glutathione S-transferase-like)
- LOC110728059 (glutathione transferase GST 23-like)
- LOC110728060 (probable glutathione S-transferase)
- LOC110728274 (glutathione S-transferase-like)
- LOC110734033 (probable glutathione S-transferase parC)
- LOC110739264 (glutathione S-transferase-like)
- LOC110739265 (glutathione S-transferase-like)
- LOC110739281 (glutathione S-transferase F13-like)
- LOC110739282 (glutathione S-transferase-like)

MapMan bin: Redox homeostasis > glutathione-based redox regulation
Identifier: 10.3
Parent bin: Redox homeostasis
Child terms with annotated genes: Redox homeostasis > glutathione-based redox regulation > glutathione biosynthesis (4); Redox homeostasis > glutathione-based redox regulation > glutathione degradation (9); Redox homeostasis > glutathione-based redox regulation > glutathione S-transferase activities (97)
